# Bacillus velezensis S141

Carbohydrate-active enzymes of this genome, by CAZy family (locus or protein name [GenBank protein]).
Taxonomy ID: 492670
Lineage: cellular organisms; Bacteria; Bacillati; Bacillota; Bacilli; Caryophanales; Bacillaceae; Bacillus; Bacillus subtilis group; Bacillus amyloliquefaciens group
Glycoside Hydrolases (GH) in 44 proteins; GlycosylTransferases (GT) in 41 proteins; Polysaccharide Lyases (PL) in 4 proteins; Carbohydrate Esterases (CE) in 8 proteins; Auxiliary Activitys (AA) in 1 proteins; Carbohydrate-Binding Modules (CBM) in 18 proteins

GH1 (5): BVS141_03670 [BBA74926.1]; BVS141_37060 [BBA78200.1]; BVS141_37570 [BBA78251.1]; BVS141_12560 [BBA75780.1]; BVS141_20110 (BglA) [BBA76534.1]
GH3 (1): BVS141_02180 (NagZ) [BBA74782.1]
GH4 (3): BVS141_08570 (Malh2) [BBA75402.1]; BVS141_28250 [BBA77345.1]; BVS141_36910 (Lich2) [BBA78185.1]
GH5+CBM3 (1): BVS141_18850 (EglS) [BBA76409.1]
GH11 (1): BVS141_34980 (XynA) [BBA77992.1]
GH13 (4): BVS141_03070 [BBA74866.1]; BVS141_32990 (MalL) [BBA77793.1]; BVS141_29440 (YugT) [BBA77439.1]; BVS141_08200 (TreA) [BBA75365.1]
GH13+CBM26 (1): BVS141_03250 (AmyE) [BBA74884.1]
GH16 (1): BVS141_37360 [BBA78230.1]
GH23 (3): BVS141_19610 (YocA) [BBA76484.1]; BVS141_05360 (YddH) [BBA75088.1]; BVS141_11930 (YjbJ) [BBA75718.1]
GH26 (1): BVS141_37090 (MaN) [BBA78203.1]
GH30 (2): BVS141_20100 [BBA76533.1]; BVS141_18890 (Xync4) [BBA76413.1]
GH32 (3): BVS141_32940 (CscA) [BBA77788.1]; BVS141_38830 (LevB) [BBA78373.1]; BVS141_36450 (SacA) [BBA78139.1]
GH43 (2): BVS141_37620 (AbnB) [BBA78256.1]; BVS141_26800 (Abna1) [BBA77200.1]
GH43+CBM6 (1): BVS141_18900 [BBA76414.1]
GH43+CBM91 (1): BVS141_18050 (XynB) [BBA76329.1]
GH46 (1): BVS141_30840 (CsN) [BBA77579.1]
GH51 (2): BVS141_26710 [BBA77191.1]; BVS141_26490 [BBA77169.1]
GH53 (1): BVS141_12500 (GanA) [BBA75774.1]
GH65 (1): BVS141_33000 [BBA77794.1]
GH68 (1): BVS141_38820 [BBA78372.1]
GH73 (2): BVS141_34100 (LytD) [BBA77904.1]; BVS141_29220 (YubE) [BBA77418.1]
GH126 (1): BVS141_04520 (YdaJ) [BBA75011.1]
GH171 (1): BVS141_02170 (YbbC) [BBA74781.1]
GHnc (1): BVS141_08600 [BBA75405.1]
GT1 (3): BVS141_06280 (YdhE) [BBA75180.1]; BVS141_19920 (YojK) [BBA76515.1]; BVS141_12680 (YjiC) [BBA75792.1]
GT2 (15): BVS141_36390 (YwdF) [BBA78133.1]; BVS141_33900 (TuaG) [BBA77884.1]; BVS141_32740 (EpsE) [BBA77769.1]; BVS141_08890 (CsbB) [BBA75434.1]; BVS141_20360 (CgeD) [BBA76559.1]; BVS141_32710 (EpsH) [BBA77766.1]; BVS141_34060 [BBA77900.1]; BVS141_13380 [BBA75862.1]; BVS141_34150 [BBA77909.1]; BVS141_32690 (EpsJ) [BBA77764.1]; BVS141_13650 [BBA75889.1]; BVS141_04550 [BBA75014.1]; BVS141_36330 (SpsA) [BBA78127.1]; BVS141_07710 (YfnE) [BBA75316.1]; BVS141_07780 [BBA75323.1]
GT4 (7): BVS141_38720 [BBA78362.1]; BVS141_32750 [BBA77770.1]; BVS141_33940 (TuaC) [BBA77888.1]; BVS141_21430 (BshA) [BBA76666.1]; BVS141_33890 (TuaH) [BBA77883.1]; BVS141_38690 [BBA78359.1]; BVS141_32730 (EpsF) [BBA77768.1]
GT8 (1): BVS141_36820 [BBA78176.1]
GT26 (1): BVS141_34080 (TagA) [BBA77902.1]
GT28 (2): BVS141_20870 (UgtP) [BBA76610.1]; BVS141_15770 (MurG) [BBA76101.1]
GT51 (4): BVS141_35840 (PbpG) [BBA78078.1]; BVS141_29680 (PbpD) [BBA77463.1]; BVS141_10640 (PbpF) [BBA75589.1]; BVS141_21290 [BBA76652.1]
GT119 (4): BVS141_36520 [BBA78146.1]; BVS141_15760 (SpovE) [BBA76100.1]; BVS141_34890 (SpovE) [BBA77983.1]; BVS141_15390 (FtsW) [BBA76063.1]
GT122 (1): BVS141_32720 (EpsG) [BBA77767.1]
GTnc (3): BVS141_07700 (YfnF) [BBA75315.1]; BVS141_36270 [BBA78121.1]; BVS141_07720 (YfnD) [BBA75317.1]
PL1 (3): BVS141_07890 (PeL) (fragment) [BBA75334.1]; BVS141_37540 (PelB) [BBA78248.1]; BVS141_07880 (PeL) (fragment) [BBA75333.1]
PL9 (1): BVS141_33590 (YwoF) [BBA77853.1]
CE4 (5): BVS141_08410 (PdaA) [BBA75386.1]; BVS141_10180 (YheN) [BBA75543.1]; BVS141_01910 (CdA) [BBA74766.1]; BVS141_24860 [BBA77008.1]; BVS141_17230 (YlxY) [BBA76247.1]
CE7 (1): BVS141_03500 (CaH) [BBA74909.1]
CE9 (1): BVS141_33380 (NagA) [BBA77832.1]
CE14 (1): BVS141_21440 (BshbA) [BBA76667.1]
AA10 (1): BVS141_18220 [BBA76346.1]
CBM34+GH13 (1): BVS141_33050 (MdxD) [BBA77799.1]
CBM50 (7): BVS141_14520 [BBA75976.1]; BVS141_12880 [BBA75812.1]; BVS141_26030 (SpoviD) [BBA77125.1]; BVS141_13160 [BBA75840.1]; BVS141_13300 (XlyA) [BBA75854.1]; BVS141_25750 (SafA) [BBA77097.1]; BVS141_21980 (YpbE) [BBA76721.1]
CBM50+CBM50 (2): BVS141_19670 (YocH) [BBA76490.1]; BVS141_09980 [BBA75523.1]
CBM50+CBM50+CBM50+CBM50 (1): BVS141_19910 (CwlS) [BBA76514.1]
CBM50+CBM50+CBM50+CBM50+CBM50 (1): BVS141_09930 (LytF) [BBA75518.1]
CBM50+CBM50+GH18 (2): BVS141_00240 (YaaH) [BBA74621.1]; BVS141_13750 [BBA75899.1]